Peptidyl-diphthamide biosynthesis in Torulaspora delbrueckii

Class: Protein modification. Proteins placed by automatic annotation (unreviewed entries).

Member: 2-(3-amino-3-carboxypropyl)histidine synthase (EC 2.5.1.108). Genes: TDEL0C03900 (TDEL_0C03900, G8ZRY7)
  L-histidyl-[translation elongation factor 2] + S-adenosyl-L-methionine = 2-[(3S)-amino-3-carboxypropyl]-L-histidyl-[translation elongation factor 2] + S-methyl-5'-thioadenosine + H(+) [RHEA:36783]
Member: diphthine methyl ester synthase (EC 2.1.1.314). Genes: TDEL0B06200 (TDEL_0B06200, G8ZQ55)
  2-[(3S)-amino-3-carboxypropyl]-L-histidyl-[translation elongation factor 2] + 4 S-adenosyl-L-methionine = diphthine methyl ester-[translation elongation factor 2] + 4 S-adenosyl-L-homocysteine + 3 H(+) [RHEA:42652]
Member. Genes: TDEL0C01530 (TDEL_0C01530, G8ZRA0)
  [3Fe-4S](1+)-[protein] + Fe(2+)-[Dph3] = [3Fe-4S](0)-[protein] + Fe(3+)-[Dph3] [RHEA:71235]
  2 [3Fe-4S](0)-[protein] + 2 Fe(2+)-[Dph3] + NADH = 2 [4Fe-4S](1+)-[protein] + 2 [Dph3] + NAD(+) + H(+) [RHEA:71239]
Other members. Genes: TDEL0C05880 (TDEL_0C05880, G8ZSI5), TDEL0H01400 (TDEL_0H01400, G8ZZF5)
